Molybdopterin biosynthesis in Kitasatospora kifunensis

Class: Cofactor biosynthesis. Proteins placed by automatic annotation (unreviewed entries).

Member: molybdopterin molybdotransferase (EC 2.10.1.1). Genes: FHR34_003498 (A0A7W7R325), FHR34_002961 (A0A7W7VVJ4)
  adenylyl-molybdopterin + molybdate = Mo-molybdopterin + AMP + H(+) [RHEA:35047]
Member: GTP 3',8-cyclase (EC 4.1.99.22). Genes: moaA (FHR34_001676, A0A7W7QZG2), moaA (FHR34_004996, A0A7W7R6F8), moaA (FHR34_006855, A0A7W7R980)
  GTP + AH2 + S-adenosyl-L-methionine = (8S)-3',8-cyclo-7,8-dihydroguanosine 5'-triphosphate + 5'-deoxyadenosine + L-methionine + A + H(+) [RHEA:49576]
Member: cyclic pyranopterin monophosphate synthase (EC 4.6.1.17). Genes: moaC (FHR34_002960, A0A7W7VV30)
  (8S)-3',8-cyclo-7,8-dihydroguanosine 5'-triphosphate = cyclic pyranopterin phosphate + diphosphate [RHEA:49580]
Other members. Genes: FHR34_002959 (A0A7W7R330)
